Polyamine metabolism > polyamine degradation > FAD-dependent polyamine oxidase activities > cytosolic polyamine oxidase (PAO1)
Zoysia japonica ssp. nagirizaki, MapMan bin assignment (PLAZA 5.0)

Identifier: 8.5.2.1
Parent bin: Polyamine metabolism > polyamine degradation > FAD-dependent polyamine oxidase activities

Genes assigned to this bin (3):
- Zjn_sc00003.1.g09580.1.sm.mkhc
- Zjn_sc00032.1.g00790.1.sm.mkhc
- Zjn_sc00032.1.g00770.1.am.mkhc
